Protein translocation > mitochondrion > outer mitochondrion membrane TOM translocation system > component Tom20
Erigeron canadensis, MapMan bin assignment (PLAZA 5.0)

Identifier: 23.2.1.5
Parent bin: Protein translocation > mitochondrion > outer mitochondrion membrane TOM translocation system

Genes assigned to this bin (4):
- ECA246G1523
- ECA234G0690
- ECA246G1873
- ECA238G2490
